Phenylacetate degradation in Thermoactinomyces intermedius

Class: Aromatic compound metabolism. Proteins placed by automatic annotation (unreviewed entries).

Member: phenylacetate--CoA ligase (EC 6.2.1.30). Genes: paaF (I8U20_00775, A0A8I1AAN0)
  2-phenylacetate + ATP + CoA = phenylacetyl-CoA + AMP + diphosphate [RHEA:20956]
